Phytohormone action > cytokinin > perception and signal transduction
Oryza alta, MapMan bin assignment (PLAZA 5.0)

Identifier: 11.4.2
Parent bin: Phytohormone action > cytokinin
Child terms with annotated genes: Phytohormone action > cytokinin > perception and signal transduction > receptor protein (AHK) (9); Phytohormone action > cytokinin > perception and signal transduction > signal transducer (AHP) (9); Phytohormone action > cytokinin > perception and signal transduction > signalling pathway activator (CKI1) (2); Phytohormone action > cytokinin > perception and signal transduction > B-type ARR response activator (15); Phytohormone action > cytokinin > perception and signal transduction > A-type ARR response negative regulator (22)

Phytohormone action > cytokinin > perception and signal transduction > receptor protein (AHK) (9):
- GWHGAZTO006699
- GWHGAZTO007886
- GWHGAZTO015017
- GWHGAZTO020680
- GWHGAZTO026374
- GWHGAZTO059021
- GWHGAZTO060533
- GWHGAZTO072312
- GWHGAZTO076288

Phytohormone action > cytokinin > perception and signal transduction > signal transducer (AHP) (9):
- GWHGAZTO096325
- GWHGAZTO035781
- GWHGAZTO049750
- GWHGAZTO005006
- GWHGAZTO033095
- GWHGAZTO082107
- GWHGAZTO057325
- GWHGAZTO052799
- GWHGAZTO099186

Phytohormone action > cytokinin > perception and signal transduction > signalling pathway activator (CKI1) (2):
- GWHGAZTO037226
- GWHGAZTO082315

Phytohormone action > cytokinin > perception and signal transduction > B-type ARR response activator (15):
- GWHGAZTO001266
- GWHGAZTO006498
- GWHGAZTO016847
- GWHGAZTO021250
- GWHGAZTO022857
- GWHGAZTO034683
- GWHGAZTO034684
- GWHGAZTO034686
- GWHGAZTO037224
- GWHGAZTO039832
- GWHGAZTO058825
- GWHGAZTO068597
- GWHGAZTO072856
- GWHGAZTO086074
- GWHGAZTO088595

Phytohormone action > cytokinin > perception and signal transduction > A-type ARR response negative regulator (22):
- GWHGAZTO006959
- GWHGAZTO010402
- GWHGAZTO013641
- GWHGAZTO019041
- GWHGAZTO019624
- GWHGAZTO021562
- GWHGAZTO029733
- GWHGAZTO030557
- GWHGAZTO032067
- GWHGAZTO043618
- GWHGAZTO046050
- GWHGAZTO047992
- GWHGAZTO048175
- GWHGAZTO059293
- GWHGAZTO062603
- GWHGAZTO070663
- GWHGAZTO071304
- GWHGAZTO073185
- GWHGAZTO079413
- GWHGAZTO080210
- GWHGAZTO091157
- GWHGAZTO094739
